L484_013686 targets
Morus notabilis, PlantRegMap

Method: promoter scan with the factor's binding motif, no further support

Genes with the motif in their promoter (183):
L484_026665, L484_017552, L484_009641, L484_021794, L484_025261, L484_016985, L484_005484, L484_014037, L484_014439, L484_020700, L484_026082, L484_004332, L484_024584, L484_023503, L484_027526, L484_004812, L484_022649, L484_021339, L484_027879, L484_014259, L484_015806, L484_005297, L484_024009, L484_020921, L484_020264,
L484_008177, L484_001024, L484_004527, L484_014152, L484_023177, L484_012438, L484_018952, L484_011704, L484_012897, L484_020899, L484_021590, L484_018722, L484_027489, L484_007383, L484_022655, L484_017909, L484_014251, L484_025866, L484_001322, L484_012669, L484_018314, L484_024649, L484_016048, L484_001762, L484_010440,
L484_012741, L484_010306, L484_016195, L484_009852, L484_027709, L484_018706, L484_018124, L484_017796, L484_025870, L484_003727, L484_002119, L484_006179, L484_027995, L484_024357, L484_008051, L484_008620, L484_017793, L484_018652, L484_021551, L484_008245, L484_010326, L484_026619, L484_016938, L484_019032, L484_011384,
L484_001972, L484_006293, L484_015271, L484_007876, L484_009847, L484_018378, L484_017928, L484_008857, L484_014421, L484_016047, L484_019184, L484_018382, L484_015329, L484_004727, L484_024378, L484_019081, L484_001986, L484_003946, L484_001589, L484_010128, L484_027794, L484_011600, L484_009713, L484_012408, L484_013938,
L484_027710, L484_021086, L484_012241, L484_025367, L484_013513, L484_024460, G-type, L484_025476, L484_007813, L484_005394, L484_021446, L484_008176, hypothetical, L484_026784, L484_016441, L484_018505, L484_003842, L484_020520, L484_005777, L484_026339, L484_006695, L484_001902, L484_026417, L484_021619, L484_013461,
L484_014320, L484_011169, L484_023700, L484_012210, L484_004859, L484_004668, L484_005955, L484_005792, L484_010147, L484_011829, L484_021031, L484_015001, L484_023923, L484_007723, L484_014721, L484_008396, L484_005785, L484_014806, L484_023478, L484_013332, L484_005849, L484_004333, L484_022007, L484_014038, L484_008567,
L484_004034, L484_024451, L484_021091, L484_012731, L484_004583, L484_013268, L484_023624, L484_026217, L484_018901, L484_005448, L484_001959, L484_024705, L484_027607, L484_005566, L484_015333, L484_016806, L484_021261, L484_019383, L484_023073, L484_026988, L484_004218, L484_021988, L484_015899, L484_018904, L484_027498,
L484_015327, L484_016531, L484_021982, L484_007867, L484_002904, L484_001905, L484_019188, L484_022371
